Organism: Danio rerio

Receptors in cell-cell communication lists:
1. cd4-1: listed by CellChatDB; MHC-II signalling; cell-cell contact; KEGG: mmu04514
2. dicp1.16: listed by CellChatDB; MHC-II signalling; cell-cell contact; KEGG: mmu04514
3. dicp1.3-4: listed by CellChatDB; MHC-II signalling; cell-cell contact; KEGG: mmu04514
4. dicp2.1: listed by CellChatDB; MHC-II signalling; cell-cell contact; KEGG: mmu04514
5. dicp2.2: listed by CellChatDB; MHC-II signalling; cell-cell contact; KEGG: mmu04514
6. dicp3.1: listed by CellChatDB; MHC-II signalling; cell-cell contact; KEGG: mmu04514
7. dicp3.3: listed by CellChatDB; MHC-II signalling; cell-cell contact; KEGG: mmu04514
8. si:ch73-322b17.4: listed by CellChatDB; MHC-II signalling; cell-cell contact; KEGG: mmu04514
9. si:ch73-34h11.1: listed by CellChatDB; MHC-II signalling; cell-cell contact; KEGG: mmu04514
10. zmp:0000000608: listed by CellChatDB; MHC-II signalling; cell-cell contact; KEGG: mmu04514

Ligand: H2-Ea-ps